KDO(2)-lipid A biosynthesis in Parasedimentitalea marina

Class: Glycolipid biosynthesis. Proteins placed by automatic annotation (unreviewed entries).

Other members. Genes: acpP (EBB79_12260, A0A3T0N3G9)
